# 46,XY sex reversal 10

Organism: Mus musculus
Source: Rat Genome Database disease ontology annotations
Evidence codes: ISO sequence orthology

A 46 XY sex reversal characterized by an XY karyotype, phenotypically female genitalia and failure to develop secondary sexual characteristics at puberty including menstruation that has material basis in heterozygous deletion of a region upstream of the SOX9 gene on chromosome 17q24.

Genes annotated directly (1):
- Sox9 (SRY (sex determining region Y)-box 9): ISO from ClinVar; ISO from OMIM

Identifier: DOID:0111775
Synonyms: chromosome 17q24 deletion syndrome; SRXY10
Parent terms: is a autosomal dominant disease; is a chromosomal deletion syndrome; is a 46,XY complete gonadal dysgenesis
